4 hydroxyphenylacetate catabolism in Bacillus farraginis DSM 16013
Subsystem of EMBL GEMs Bacillus farraginis DSM 16013, a genome-scale metabolic model of Bacillus farraginis DSM 16013. It holds 6 reactions and 4 genes.
The model file names no subsystems; reactions are grouped by the subsystem or pathway that their identifiers have in BiGG, VMH, KEGG or MetaCyc, so a group may be only a fragment of its pathway.

reaction | equation | compartment | EC | gene rule | PMID
4 hydroxyphenylacetate 3 monooxygenase FADH2 | FADH2 + O2 + 4-Hydroxyphenylacetate → FAD + H2O + 3-4-Dihydroxyphenylacetate | cytosol | 1.14.14.9 | WP_058003395.1 | -
3 4 dihydroxyphenylacetate 2 3 dioxygenase | O2 + 3-4-Dihydroxyphenylacetate → H+ + 2-Hydroxy-5-carboxymethylmuconate-Semialdehyde | cytosol | 1.13.11.15 | - | -
4 carboxy 2 hydroxymuconate 6 semialdehyde dehydrogenase | H2O + NAD+ + 2-Hydroxy-5-carboxymethylmuconate-Semialdehyde → 2 H+ + NADH + 5-Carboxymethyl-2-hydroxymuconate | cytosol | 1.2.1.60 | WP_058003394.1 | -
5 carboxymethyl 2 hydroxymuconate delta isomerase | 5-Carboxymethyl-2-hydroxymuconate → 5-Carboxy-2-oxohept-3-enedioate | cytosol | 5.3.3.10 | WP_058003399.1 | -
5 carboxy 2 oxohept 3 enedioate decarboxylation | H+ + 5-Carboxy-2-oxohept-3-enedioate → CO2 + 2-Hydroxyhepta-2-4-dienedioate | cytosol | - | WP_058003397.1 | -
4 hydroxyphenylacetate 3 monooxygenase nadh | H+ + NADH + O2 + 4-Hydroxyphenylacetate → H2O + NAD+ + 3-4-Dihydroxyphenylacetate | cytosol | 1.14.14.9 | WP_058003395.1 | -